Organism: Cucumis sativus L.
Source: MapMan bin assignment (PLAZA 5.0)

Genes assigned to this bin (1):
- CsaV3_3G008430

MapMan bin: Cytoskeleton organisation > microtubular network > microtubule Tubulin heterodimer formation > gamma-Tubulin Ring Complex (gamma-TuRC) > gamma tubulin component TUG1
Identifier: 20.1.2.1.1
Parent bin: Cytoskeleton organisation > microtubular network > microtubule Tubulin heterodimer formation > gamma-Tubulin Ring Complex (gamma-TuRC)
